Pathway: Terpenoid backbone biosynthesis - Superficieibacter sp. HKU1
KEGG pathway supe00900
Organism: Superficieibacter sp. HKU1 (Prokaryotes > Bacteria > Enterobacteria > Superficieibacter)
The steps and any description are KEGG's general ones. This genome's genes are matched to them by orthology.
Class: Metabolism > Metabolism of terpenoids and polyketides

Terpenoids, also known as isoprenoids, are a large class of natural products consisting of isoprene (C5) units. There are two biosynthetic pathways, the mevalonate pathway and the non-mevalonate pathway or the MEP/DOXP pathway, for the terpenoid building blocks: isopentenyl diphosphate (IPP) and dimethylallyl diphosphate (DMAPP). The action of prenyltransferases then generates higher-order building blocks: geranyl diphosphate (GPP), farsenyl diphosphate (FPP), and geranylgeranyl diphosphate (GGPP), which are the precursors of monoterpenoids (C10), sesquiterpenoids (C15), and diterpenoids (C20), respectively. Condensation of these building blocks gives rise to the precursors of sterols (C30) and carotenoids (C40). The MEP/DOXP pathway is absent in higher animals and fungi, but in green plants the MEP/DOXP and mevalonate pathways co-exist in separate cellular compartments. The MEP/DOXP pathway, operating in the plastids, is responsible for the formation of essential oil monoterpenes and linalyl acetate, some sesquiterpenes, diterpenes, and carotenoids and phytol. The mevalonate pathway, operating in the cytosol, gives rise to triterpenes, sterols, and most sesquiterpenes.

C5 isoprenoid biosynthesis, non-mevalonate pathway (module M00096, complete in this genome)
Step 1: D-Glyceraldehyde 3-phosphate + Pyruvate <=> 1-Deoxy-D-xylulose 5-phosphate. Pyruvate + D-Glyceraldehyde 3-phosphate <=> 1-Deoxy-D-xylulose 5-phosphate + CO2 (R05636, EC 2.2.1.7). Catalysed by 1-deoxy-D-xylulose-5-phosphate synthase: dxs (P0H77_05975).
Step 2: 1-Deoxy-D-xylulose 5-phosphate => 2-C-Methyl-D-erythritol 4-phosphate. 2-C-Methyl-D-erythritol 4-phosphate + NADP+ <=> 1-Deoxy-D-xylulose 5-phosphate + NADPH + H+ (R05688, EC 1.1.1.267). Catalysed by 1-deoxy-D-xylulose-5-phosphate reductoisomerase: ispC (P0H77_05070).
Step 3: 2-C-Methyl-D-erythritol 4-phosphate => 4-(Cytidine 5'-diphospho)-2-C-methyl-D-erythritol. 2-C-Methyl-D-erythritol 4-phosphate + CTP <=> 4-(Cytidine 5'-diphospho)-2-C-methyl-D-erythritol + Diphosphate (R05633, EC 2.7.7.60). Catalysed by 2-C-methyl-D-erythritol 4-phosphate cytidylyltransferase: ispD (P0H77_17135).
Step 4: 4-(Cytidine 5'-diphospho)-2-C-methyl-D-erythritol => 2-Phospho-4-(cytidine 5'-diphospho)-2-C-methyl-D-erythritol. 4-(Cytidine 5'-diphospho)-2-C-methyl-D-erythritol + ATP <=> 2-Phospho-4-(cytidine 5'-diphospho)-2-C-methyl-D-erythritol + ADP (R05634, EC 2.7.1.148). Catalysed by 4-diphosphocytidyl-2-C-methyl-D-erythritol kinase: ispE (P0H77_12305).
Step 5: 2-Phospho-4-(cytidine 5'-diphospho)-2-C-methyl-D-erythritol => 2-C-Methyl-D-erythritol 2,4-cyclodiphosphate. 2-Phospho-4-(cytidine 5'-diphospho)-2-C-methyl-D-erythritol <=> 2-C-Methyl-D-erythritol 2,4-cyclodiphosphate + CMP (R05637, EC 4.6.1.12). Catalysed by 2-C-methyl-D-erythritol 2,4-cyclodiphosphate synthase: ispF (P0H77_17130).
Step 6: 2-C-Methyl-D-erythritol 2,4-cyclodiphosphate => 1-Hydroxy-2-methyl-2-butenyl 4-diphosphate. 2-C-Methyl-D-erythritol 2,4-cyclodiphosphate + 2 Reduced ferredoxin <=> 1-Hydroxy-2-methyl-2-butenyl 4-diphosphate + H2O + 2 Oxidized ferredoxin (R08689, EC 1.17.7.1). Catalysed by (E)-4-hydroxy-3-methylbut-2-enyl-diphosphate synthase: ispG (P0H77_15760). Alternatively: 1-Hydroxy-2-methyl-2-butenyl 4-diphosphate + H2O + Oxidized flavodoxin <=> 2-C-Methyl-D-erythritol 2,4-cyclodiphosphate + Reduced flavodoxin (R10859, EC 1.17.7.3). Catalysed by (E)-4-hydroxy-3-methylbut-2-enyl-diphosphate synthase: ispG.
Step 7: 1-Hydroxy-2-methyl-2-butenyl 4-diphosphate => Isopentenyl diphosphate. 1-Hydroxy-2-methyl-2-butenyl 4-diphosphate + 2 Reduced ferredoxin + 2 H+ <=> Isopentenyl diphosphate + 2 Oxidized ferredoxin + H2O (R05884, EC 1.17.7.4). Catalysed by 4-hydroxy-3-methylbut-2-en-1-yl diphosphate reductase: ispH (P0H77_04295).
Step 8: Isopentenyl diphosphate <=> Dimethylallyl diphosphate (R01123, EC 5.3.3.2). Catalysed by isopentenyl-diphosphate Delta-isomerase: fni (P0H77_05605), idi (P0H77_17735).

C10-C20 isoprenoid biosynthesis, bacteria (module M00364, complete in this genome)
Step 1: Dimethylallyl diphosphate + Isopentenyl diphosphate => Geranyl diphosphate. Dimethylallyl diphosphate + Isopentenyl diphosphate <=> Diphosphate + Geranyl diphosphate (R01658, EC 2.5.1.1). Catalysed by farnesyl diphosphate synthase: ispA (P0H77_05980); geranylgeranyl diphosphate synthase, type II: P0H77_05600.
Step 2: Geranyl diphosphate + Isopentenyl diphosphate => trans,trans-Farnesyl diphosphate. Geranyl diphosphate + Isopentenyl diphosphate <=> Diphosphate + trans,trans-Farnesyl diphosphate (R02003, EC 2.5.1.10). Catalysed by farnesyl diphosphate synthase: ispA; geranylgeranyl diphosphate synthase, type II: P0H77_05600.
Step 3: trans,trans-Farnesyl diphosphate + Isopentenyl diphosphate => Geranylgeranyl diphosphate. trans,trans-Farnesyl diphosphate + Isopentenyl diphosphate <=> Diphosphate + Geranylgeranyl diphosphate (R02061, EC 2.5.1.29). Catalysed by geranylgeranyl diphosphate synthase, type II: P0H77_05600.

Further reactions
- Acetyl-CoA <=> Acetoacetyl-CoA. 2 Acetyl-CoA <=> CoA + Acetoacetyl-CoA (R00238, EC 2.3.1.9). Catalysed by acetyl-CoA C-acetyltransferase: P0H77_17540.
- trans-Anhydromevalonate 5-phosphate => Isopentenyl phosphate. trans-Anhydromevalonate 5-phosphate <=> Isopentenyl phosphate + CO2 (R12895, EC 4.1.1.126). Catalysed by flavin prenyltransferase: P0H77_15010, P0H77_17725.
- 1-Hydroxy-2-methyl-2-butenyl 4-diphosphate => Dimethylallyl diphosphate. Dimethylallyl diphosphate + 2 Oxidized ferredoxin + H2O <=> 1-Hydroxy-2-methyl-2-butenyl 4-diphosphate + 2 Reduced ferredoxin + 2 H+ (R08210, EC 1.17.7.4). Catalysed by 4-hydroxy-3-methylbut-2-en-1-yl diphosphate reductase: ispH.
- trans,trans-Farnesyl diphosphate => di-trans,poly-cis-Undecaprenyl diphosphate. trans,trans-Farnesyl diphosphate + 8 Isopentenyl diphosphate <=> di-trans,poly-cis-Undecaprenyl diphosphate + 8 Diphosphate (R06447, EC 2.5.1.31). Catalysed by undecaprenyl diphosphate synthase: ispU (P0H77_05075).
- trans,trans-Farnesyl diphosphate => all-trans-Octaprenyl diphosphate. trans,trans-Farnesyl diphosphate + 5 Isopentenyl diphosphate <=> all-trans-Octaprenyl diphosphate + 5 Diphosphate (R09248, EC 2.5.1.90). Catalysed by octaprenyl-diphosphate synthase: ispB (P0H77_20185).

Compounds on the reference map, across all species
Pyruvate; Acetyl-CoA; D-Glyceraldehyde 3-phosphate; Isopentenyl diphosphate; Dimethylallyl diphosphate; Acetoacetyl-CoA; Geranyl diphosphate; Geranylgeranyl diphosphate; (S)-3-Hydroxy-3-methylglutaryl-CoA; (R)-Mevalonate; trans,trans-Farnesyl diphosphate; (R)-5-Phosphomevalonate; (2E,6E)-Farnesol; (R)-5-Diphosphomevalonate; all-trans-Hexaprenyl diphosphate; cis-1,4-Polyisoprene; 2-trans,6-trans-Farnesal; all-trans-Nonaprenyl diphosphate; all-trans-Octaprenyl diphosphate; all-trans-Heptaprenyl diphosphate; all-trans-Pentaprenyl diphosphate; Protein C-terminal S-farnesyl-L-cysteine; di-trans,poly-cis-Undecaprenyl diphosphate; Protein C-terminal S-farnesyl-L-cysteine methyl ester; Phytyl diphosphate; ditrans,polycis-Polyprenyl diphosphate; Polyprenol; 2-C-Methyl-D-erythritol 4-phosphate; 4-(Cytidine 5'-diphospho)-2-C-methyl-D-erythritol; 2-Phospho-4-(cytidine 5'-diphospho)-2-C-methyl-D-erythritol; 1-Deoxy-D-xylulose 5-phosphate; 2-C-Methyl-D-erythritol 2,4-cyclodiphosphate; 1-Hydroxy-2-methyl-2-butenyl 4-diphosphate; Isoprene; 2-cis,6-trans-Farnesyl diphosphate; all-trans-Decaprenyl diphosphate; trans,octacis-Decaprenyl diphosphate; Farnesylcysteine; 2-cis,6-cis-Farnesyl diphosphate; tritrans,heptacis-Undecaprenyl diphosphate; trans,polycis-Polyprenyl diphosphate; S-Farnesyl protein; trans,trans-Farnesyl phosphate; Isopentenyl phosphate; (R)-Mevalonate 3-phosphate; (R)-Mevalonate 3,5-bisphosphate; trans-Anhydromevalonate 5-phosphate

Modules complete in this genome
- C10-C20 isoprenoid biosynthesis, bacteria (M00364)
- C5 isoprenoid biosynthesis, non-mevalonate pathway (M00096)

Related pathways
- Glycolysis / Gluconeogenesis; Ubiquinone and other terpenoid-quinone biosynthesis; Cysteine and methionine metabolism; Carotenoid biosynthesis
